Organism: Eucalyptus grandis
Source: MapMan bin assignment (MapMan 3, Phytozome 201)

Genes assigned to this bin (1):
- LOC104421003 (isoaspartyl peptidase/L-asparaginase 1)

MapMan bin: amino acid metabolism > degradation > aspartate family > asparagine > L-asparaginase
Identifier: 13.2.3.1.1
Parent bin: amino acid metabolism > degradation > aspartate family > asparagine
